One subsystem of Gut microbiome atlas model msp_0987, a genome-scale metabolic model of unclassified Bacteroidales (metagenomic species pangenome msp_0987): 4 reactions.
The model file names no subsystems; reactions are grouped by the subsystem or pathway that their identifiers have in BiGG, VMH, KEGG or MetaCyc, so a group may be only a fragment of its pathway.

1. amygdalin beta-glucosidase, EC 3.2.1.117
   H2O + (R)-Amygdalin → D-Glucose + (R)-Prunasin  (cytosol)

2. (R)-Prunasin beta-D-glucohydrolase, EC 3.2.1.118
   H2O + (R)-Prunasin → D-Glucose + Mandelonitrile  (cytosol)

3. (5-Glutamyl)-peptide:amino-acid 5-glutamyltransferase, EC 2.3.2.2
   L-Glutamate + L-3-Cyanoalanine ⇌ H2O + gamma-Glutamyl-beta-cyanoalanine  (cytosol)

4. gamma-Glutamyl-beta-aminopropiononitrile amidohydrolase, EC 2.3.2.2
   L-Glutamate + 3-Aminopropiononitrile ⇌ H2O + gamma-Glutamyl-3-aminopropiononitrile  (cytosol)

Subsystem: Cyanoamino acid metabolism